Organism: Utricularia gibba
Source: MapMan bin assignment (PLAZA 5.0)

Genes assigned to this bin (3):
- unitig_578.g15908
- unitig_0.g2539
- unitig_749.g14088

MapMan bin: Cell wall organisation > hemicellulose > xylan > modification and degradation > xylan O-acetyltransferase (XOAT)
Identifier: 21.2.2.2.2
Parent bin: Cell wall organisation > hemicellulose > xylan > modification and degradation
